Protein lipoylation via endogenous pathway in Xenorhabdus beddingii

Class: Protein modification. Proteins placed by automatic annotation (unreviewed entries).

Sub-pathway: protein N(6)-(lipoyl)lysine from octanoyl-[acyl-carrier-protein]
Step 1 of 2: lipoyl(octanoyl) transferase (EC 2.3.1.181). Genes: lipB (Xbed_03011, A0A1Y2SMC8)
  octanoyl-[ACP] + L-lysyl-[protein] = N(6)-octanoyl-L-lysyl-[protein] + holo-[ACP] + H(+) [RHEA:17665]
Step 2 of 2: lipoyl synthase (EC 2.8.1.8). Genes: lipA (Xbed_03012, A0A1Y2SL55)
  [[Fe-S] cluster scaffold protein carrying a second [4Fe-4S](2+) cluster] + N(6)-octanoyl-L-lysyl-[protein] + 2 oxidized [2Fe-2S]-[ferredoxin] + 2 S-adenosyl-L-methionine + 4 H(+) = [[Fe-S] cluster scaffold protein] + N(6)-[(R)-dihydrolipoyl]-L-lysyl-[protein] + 4 Fe(3+) + 2 hydrogen sulfide + 2 5'-deoxyadenosine + 2 L-methionine + 2 reduced [2Fe-2S]-[ferredoxin] [RHEA:16585]
